Organism: Candidatus Xianfuyuplasma coldseepsis. Proteins placed by automatic annotation (unreviewed entries).

Sub-pathway: CDP-diacylglycerol from sn-glycerol 3-phosphate
Step 3 of 3: phosphatidate cytidylyltransferase (EC 2.7.7.41). Genes: G4Z02_06675 (A0A7L7KRK3)
  a 1,2-diacyl-sn-glycero-3-phosphate + CTP + H(+) = a CDP-1,2-diacyl-sn-glycerol + diphosphate [RHEA:16229]

Pathway: CDP-diacylglycerol biosynthesis (phospholipid metabolism) in Candidatus Xianfuyuplasma coldseepsis.
